Organism: Streptomyces seoulensis. Proteins placed by automatic annotation (unreviewed entries).

Other members. Genes: lspA (D0Z67_07195, A0A4P6TTT5)

Pathway: lipoprotein biosynthesis (signal peptide cleavage) (protein modification) in Streptomyces seoulensis.
